Purine nucleoside salvage in Paenalkalicoccus suaedae

Class: Purine metabolism. Proteins placed by automatic annotation (unreviewed entries).

Member: purine-nucleoside phosphorylase (EC 2.4.2.1). Genes: FLK61_30375 (A0A859FFL6), FLK61_30370 (A0A859FFN6)
  a purine 2'-deoxy-D-ribonucleoside + phosphate = a purine nucleobase + 2-deoxy-alpha-D-ribose 1-phosphate [RHEA:36431]
